# Galactose metabolism - Plasmodium vivax
KEGG pathway pvx00052
Organism: Plasmodium vivax (Eukaryotes > Protists > Alveolates > Apicomplexans)
Derived from the reference map by orthology, which does not show that the pathway is active here.
Class: Metabolism > Carbohydrate metabolism

## Reactions
  alpha-D-Galactose 1-phosphate <=> UDP-alpha-D-galactose. UTP + alpha-D-Galactose 1-phosphate <=> Diphosphate + UDP-alpha-D-galactose (R00502, EC 2.7.7.64). Catalysed by UDP-sugar pyrophosphorylase: PVX_080375.
  alpha-D-Glucose <=> alpha-D-Glucose 6-phosphate. ATP + alpha-D-Glucose <=> ADP + alpha-D-Glucose 6-phosphate (R01786, EC 2.7.1.1). Catalysed by hexokinase: PVX_114315.
  D-Glucose 1-phosphate <=> UDP-glucose. UTP + D-Glucose 1-phosphate <=> Diphosphate + UDP-glucose (R00289, EC 2.7.7.64). Catalysed by UDP-sugar pyrophosphorylase: PVX_080375.
  D-Glucose 1-phosphate <=> alpha-D-Glucose 6-phosphate (R00959, EC 5.4.2.2). Catalysed by phosphoglucomutase: PVX_094845.

## Compounds on the reference map, across all species
UDP-glucose; D-Glucose; UDP-alpha-D-galactose; D-Fructose 6-phosphate; Sucrose; D-Fructose; D-Glucose 1-phosphate; Glycerone phosphate; Glycerol; D-Glyceraldehyde 3-phosphate; D-Galactose; myo-Inositol; D-Mannose; Lactose; alpha-D-Glucose; alpha-D-Galactose 1-phosphate; Raffinose; D-Glyceraldehyde; alpha-D-Glucose 6-phosphate; D-Sorbitol; D-Tagatose; D-Galactonate; alpha-D-Galactose; D-Tagatose 6-phosphate; D-Galactose 6-phosphate; N-Acetyl-D-galactosamine; 2-Dehydro-3-deoxy-D-galactonate; alpha-D-Galactosyl-(1->3)-1D-myo-inositol; 2-Dehydro-3-deoxy-6-phospho-D-galactonate; Stachyose; Galactitol; D-Galactosamine; D-Galactono-1,5-lactone; D-Galactono-1,4-lactone; UDP-alpha-D-galactofuranose; D-Tagatose 1,6-bisphosphate; Lactose 6'-phosphate; Melibiitol; Epimelibiose; 3-beta-D-Galactosyl-sn-glycerol; Melibiose; D-Gal alpha 1->6D-Gal alpha 1->6D-Glucose; Galactan; Galactitol 1-phosphate; N-Acetyl-D-galactosamine 6-phosphate; D-Galactosamine 6-phosphate

## Related pathways
  Glycolysis / Gluconeogenesis; Pentose phosphate pathway; Pentose and glucuronate interconversions; Fructose and mannose metabolism; Amino sugar and nucleotide sugar metabolism
